A KEGG organism pathway
Organism: Telopea speciosissima (New South Wales waratah) (Eukaryotes > Plants > Eudicots > Protea family)
Projected from a reference pathway through KEGG orthologs, so not all of it need apply to this organism.

[Genes]
  122640223: serine acetyltransferase 1, chloroplastic-like [K00640; EC 2.3.1.30]
  122641069: serine acetyltransferase 1, chloroplastic-like [K00640; EC 2.3.1.30]
  122643668: serine acetyltransferase 1, chloroplastic-like [K00640; EC 2.3.1.30]
  122643669: serine acetyltransferase 1, chloroplastic-like [K00640; EC 2.3.1.30]
  122653539: serine acetyltransferase 5-like [K00640; EC 2.3.1.30]
  122657907: serine acetyltransferase 2-like [K00640; EC 2.3.1.30]

This pathway is Exopolysaccharide biosynthesis - Telopea speciosissima (New South Wales waratah).
KEGG pathway tss00543
Class: Metabolism > Glycan biosynthesis and metabolism
